Clusters of the STRING functional association network
Organism: Yarrowia lipolytica CLIB122
Each line gives the genes, then the name.

YALI0_C15345g, YALI0_F15917g, YALI0_F14949g, YALI0_F05060g, YALI0_F02739g, YALI0_E23782g, YALI0_E17677g, YALI0_E04048g, YALI0_D23749g, YALI0_D02046g, YALI0_D00913g, YALI0_C24145g, YALI0_C14498g, YALI0_C08371g, YALI0_B11242g, YALI0_B10736g, YALI0_B10131g -> Mixed, incl. Repeated motif present between transmembrane helices in cystinosin, yeast ERS1p, mannose-P-dolichol utilization defect 1, and other hypothetical proteins., and Thioesterase-like superfamily
YALI0_F15917g, YALI0_F14949g, YALI0_F02739g, YALI0_E17677g, YALI0_E04048g, YALI0_D23749g, YALI0_D00913g, YALI0_C24145g, YALI0_C14498g, YALI0_B11242g, YALI0_B10736g, YALI0_B10131g -> Mixed, incl. Thioesterase-like superfamily, and Haemolysin-III related
YALI0_F02739g, YALI0_E17677g, YALI0_D23749g, YALI0_B11242g, YALI0_B10131g -> Haemolysin-III related, and Thioesterase-like superfamily
YALI0_F21175g, YALI0_E13640g, BUR1, YALI0_C10516g, YALI0_B22528g -> cyclin/CDK positive transcription elongation factor complex
YALI0_C15345g, YALI0_F05060g, YALI0_E23782g, YALI0_D02046g, YALI0_C08371g -> Lysosomal cystine transporter, and Amino acid transmembrane export from vacuole
YALI0_C23379g, YALI0_E21472g, YALI0_F26015g, YALI0_F25201g, YALI0_F22715g, YALI0_F17204g, YALI0_F15191g, YALI0_F12221g, YALI0_F10461g, YALI0_F08591g, YALI0_F07579g, YALI0_F02277g, YALI0_E28578g, YALI0_E26433g, YALI0_E04246g, YALI0_D27060g, DTD1, YALI0_D20944g, YALI0_D17666g, YALI0_D16940g, YALI0_D13860g, YALI0_C11539g, YALI0_C06600g, YALI0_B20328g, YALI0_B19008g, YALI0_B18986g, YALI0_B11836g, YALI0_B05742g, YALI0_B04114g, YALI0_B01716g, YALI0_B00638g, YALI0_A10571g, POA1 -> Mixed, incl. N-terminal protein acetyltransferase complex, and Thioesterase superfamily
YALI0_F25201g, YALI0_F17204g, YALI0_F12221g, YALI0_F08591g, YALI0_F07579g, YALI0_D27060g, YALI0_D17666g, YALI0_D16940g, YALI0_D13860g, YALI0_C11539g, YALI0_C06600g, YALI0_B19008g, YALI0_B18986g, YALI0_B11836g, YALI0_B05742g, YALI0_B04114g, YALI0_B00638g, YALI0_A10571g -> Mixed, incl. N-terminal protein acetyltransferase complex, and GAF domain
YALI0_F12221g, YALI0_F08591g, YALI0_D13860g, YALI0_C11539g, YALI0_B11836g, YALI0_B05742g, YALI0_A10571g -> N-terminal protein acetyltransferase complex
YALI0_F25201g, YALI0_F17204g, YALI0_D27060g, YALI0_D17666g, YALI0_D16940g, YALI0_B19008g, YALI0_B18986g -> Mixed, incl. GAF domain, and Serine hydrolase (FSH1)
YALI0_C23379g, YALI0_E21472g, YALI0_F22715g, YALI0_F15191g, YALI0_F10461g, YALI0_E26433g, YALI0_E04246g, DTD1, YALI0_B20328g, YALI0_B01716g, POA1 -> Mixed, incl. aminoacyl-tRNA metabolism involved in translational fidelity, and Protein adenylylation
YALI0_F15191g, YALI0_F10461g, YALI0_E26433g, YALI0_E04246g, DTD1 -> Mixed, incl. Protein adenylylation, and Tyrosine catabolic process
PEX9, PEX17, YALI0_F22209g, YALI0_E19492g, YALI0_D00253g, YALI0_A21098g -> Mixed, incl. Phenol-containing compound metabolic process, and Peroxisome biogenesis
YALI0_E04400g, YALI0_F19866g, YALI0_F16896g, YALI0_F12925g, YALI0_F01254g, YALI0_E27203g, YALI0_E27181g, YALI0_E24937g, YALI0_E20713g, YALI0_E10219g, YALI0_D15422g, YALI0_D09295g, YALI0_D02673g, YALI0_D02629g, YALI0_C17237g, YALI0_C12034g, YALI0_C09889g, YALI0_C07678g, YALI0_C00451g, YALI0_C00187g, YALI0_B20064g, YALI0_B19800g, YALI0_B19492g, YALI0_B19338g, YALI0_B16522g, YALI0_B13794g, YALI0_B09537g, YALI0_A19228g -> Amino acid permease/ SLC12A domain, and Ammonia transport
YALI0_E04400g, YALI0_F19866g, YALI0_F01254g, YALI0_E24937g, YALI0_E20713g, YALI0_E10219g, YALI0_D15422g, YALI0_D09295g, YALI0_D02673g, YALI0_C09889g, YALI0_C07678g, YALI0_B20064g, YALI0_B19800g, YALI0_B19492g, YALI0_B19338g, YALI0_B09537g -> Amino acid permease/ SLC12A domain
YALI0_E04400g, YALI0_E24937g, YALI0_E20713g, YALI0_E10219g, YALI0_D15422g, YALI0_D09295g, YALI0_D02673g, YALI0_C09889g, YALI0_B20064g, YALI0_B19492g, YALI0_B19338g -> Amino acid permease/ SLC12A domain, and Response to amino acid
YALI0_E20713g, YALI0_E10219g, YALI0_D15422g, YALI0_C09889g, YALI0_B20064g -> Amino acid permease/ SLC12A domain
YALI0_F32153g, TFB2, YALI0_F26367g, YALI0_F22136g, YALI0_F20746g, TFB5, YALI0_F15785g, YALI0_F14355g, YALI0_F13233g, YALI0_F12815g, YALI0_F06372g, YALI0_E18051g, YALI0_E17809g, YALI0_E03256g, TFB3, YALI0_D26862g, YALI0_D09625g, YALI0_D04334g, CHL1, YALI0_C13904g, YALI0_C10472g, YALI0_C05346g, TFB4, YALI0_C03333g, YALI0_C02563g, YALI0_B23056g, YALI0_B22462g, YALI0_B14245g, YALI0_B12452g, YALI0_B11726g, YALI0_B00968g, YALI0_A17776g, YALI0_A06996g -> Basal transcription factors
YALI0_F16896g, YALI0_F12925g, YALI0_E27181g, YALI0_C12034g, YALI0_C00187g, YALI0_B13794g -> Ammonia transport, and Marvel domain
TFB2, YALI0_F26367g, YALI0_F22136g, YALI0_F20746g, TFB5, YALI0_F15785g, YALI0_F14355g, YALI0_F12815g, TFB3, YALI0_D26862g, YALI0_D04334g, YALI0_C10472g, TFB4, YALI0_C02563g, YALI0_B23056g, YALI0_B12452g, YALI0_B11726g, YALI0_A06996g -> Basal transcription factors
YALI0_F16687g, PFA3, AKR1, YALI0_E16126g, YALI0_E04554g, PFA5, YALI0_E01694g, PFA4, YALI0_D00649g, YALI0_C05907g, YALI0_C05577g, YALI0_C04301g, YALI0_B04840g, SWF1 -> Mixed, incl. DHHC palmitoyltransferase, and AFG1-like ATPase
PFA3, AKR1, PFA5, PFA4, YALI0_C05907g, SWF1 -> DHHC palmitoyltransferase
TFB2, YALI0_F26367g, YALI0_F20746g, TFB5, YALI0_F14355g, TFB3, YALI0_D26862g, YALI0_D04334g, TFB4, YALI0_B12452g, YALI0_B11726g, YALI0_A06996g -> Transcription factor TFIIH holo complex
YALI0_F16687g, YALI0_E04554g, YALI0_E01694g, YALI0_C04301g, YALI0_B04840g -> Mixed, incl. Regulation of cell-cell adhesion, and Domain of unknown function DUF1771
YALI0_E04114g, YALI0_D15664g, YALI0_C15202g, YALI0_C08327g, YALI0_B18282g -> Gti1/Pac2 family, and MYND finger
TFB2, YALI0_F20746g, TFB3, YALI0_D26862g, TFB4, YALI0_B12452g, YALI0_B11726g -> Transcription factor TFIIH core complex
YALI0_F29711g, YALI0_F28017g, YALI0_F25597g, YALI0_F24035g, YALI0_F22825g, YALI0_F14509g, YALI0_F13981g, YALI0_F13739g, YALI0_F08063g, YALI0_F07062g, YALI0_F06908g, YALI0_F03751g, YALI0_F02959g, YALI0_F00726g, YALI0_E27159g, YALI0_E21241g, YALI0_E21175g, YALI0_E18678g, YALI0_E18095g, YALI0_E10483g, YALI0_E00616g, YALI0_D24651g, YALI0_D22913g, YALI0_D22000g, YALI0_D21098g, YALI0_D20834g, YALI0_D20196g, YALI0_D20064g, YALI0_D17974g, YALI0_D15972g, YALI0_C22660g, YALI0_C17105g, YALI0_C10670g, YALI0_C04499g, YALI0_C04477g, YALI0_C02651g, YALI0_C00847g, YALI0_B21142g, YALI0_B19250g, YALI0_B17776g, YALI0_B08448g, YALI0_A18920g, YALI0_A17534g, MCH1, YALI0_A15576g, YALI0_A14883g, YALI0_A12177g, YALI0_A11605g, YALI0_A07447g, YALI0_A02607g, YALI0_A00528g -> Major facilitator superfamily, and Sulfonate dioxygenase activity
YALI0_F29711g, YALI0_F25597g, YALI0_F24035g, YALI0_F22825g, YALI0_F14509g, YALI0_F13981g, YALI0_F08063g, YALI0_F07062g, YALI0_F03751g, YALI0_F00726g, YALI0_E21175g, YALI0_E18678g, YALI0_E00616g, YALI0_D24651g, YALI0_D22000g, YALI0_D21098g, YALI0_D20834g, YALI0_D20064g, YALI0_D17974g, YALI0_C17105g, YALI0_C10670g, YALI0_C04499g, YALI0_C04477g, YALI0_C02651g, YALI0_B21142g, YALI0_B17776g, YALI0_B08448g, YALI0_A18920g, YALI0_A17534g, MCH1, YALI0_A15576g, YALI0_A12177g, YALI0_A11605g, YALI0_A07447g, YALI0_A02607g, YALI0_A00528g -> Arachidonic acid metabolism, and Glutathione conjugation
YALI0_F29711g, YALI0_F25597g, YALI0_F24035g, YALI0_F14509g, YALI0_F13981g, YALI0_F08063g, YALI0_F07062g, YALI0_F03751g, YALI0_F00726g, YALI0_E18678g, YALI0_E00616g, YALI0_D24651g, YALI0_D22000g, YALI0_D21098g, YALI0_D20834g, YALI0_D20064g, YALI0_C17105g, YALI0_C04499g, YALI0_C04477g, YALI0_C02651g, YALI0_B21142g, YALI0_B17776g, YALI0_B08448g, YALI0_A18920g, YALI0_A17534g, MCH1, YALI0_A15576g, YALI0_A11605g, YALI0_A07447g, YALI0_A02607g, YALI0_A00528g -> Arachidonic acid metabolism, and Glutathione conjugation
YALI0_F29711g, YALI0_F25597g, YALI0_F24035g, YALI0_F13981g, YALI0_F08063g, YALI0_F07062g, YALI0_F03751g, YALI0_F00726g, YALI0_E18678g, YALI0_E00616g, YALI0_D24651g, YALI0_D22000g, YALI0_D20834g, YALI0_D20064g, YALI0_C17105g, YALI0_C04499g, YALI0_C04477g, YALI0_C02651g, YALI0_B21142g, YALI0_B17776g, YALI0_A18920g, MCH1, YALI0_A15576g, YALI0_A11605g, YALI0_A07447g, YALI0_A02607g -> Glutathione conjugation, and Arachidonic acid metabolism
YALI0_F29711g, YALI0_F25597g, YALI0_F24035g, YALI0_F13981g, YALI0_F00726g, YALI0_E18678g, YALI0_E00616g, YALI0_D22000g, YALI0_D20834g, YALI0_D20064g, YALI0_C17105g, YALI0_C04499g, YALI0_C04477g, YALI0_C02651g, YALI0_B17776g, MCH1, YALI0_A15576g, YALI0_A11605g, YALI0_A02607g -> Response to ketone, and Arachidonic acid metabolism
YALI0_F29711g, YALI0_F24035g, YALI0_F13981g, YALI0_E18678g, YALI0_E00616g, YALI0_D20834g, YALI0_C17105g, YALI0_C02651g, YALI0_B17776g, MCH1, YALI0_A11605g -> Arachidonic acid metabolism, and Linker histone H1/H5, domain H15
YALI0_F29711g, YALI0_F24035g, YALI0_F13981g, YALI0_E18678g, YALI0_C02651g, MCH1 -> Mixed, incl. Linker histone H1/H5, domain H15, and NuA3 histone acetyltransferase complex
YALI0_F25597g, YALI0_D22000g, YALI0_C04499g, YALI0_C04477g, YALI0_A15576g -> Response to ketone, and Glutathione conjugation
YALI0_F08063g, YALI0_F07062g, YALI0_F03751g, YALI0_B21142g, YALI0_A18920g -> Glutathione conjugation
YALI0_F28017g, YALI0_F13739g, YALI0_F06908g, YALI0_F02959g, YALI0_E18095g, YALI0_E10483g, YALI0_D22913g, YALI0_D20196g, YALI0_D15972g, YALI0_C22660g, YALI0_C00847g, YALI0_A14883g -> Mixed, incl. Sphingolipid de novo biosynthesis, and Efflux transmembrane transporter activity
YALI0_F28017g, YALI0_F13739g, YALI0_F06908g, YALI0_E18095g, YALI0_D15972g, YALI0_C22660g, YALI0_A14883g -> Mixed, incl. Ammonium transmembrane transporter activity, and Fungal trichothecene efflux pump (TRI12)
YALI0_F02959g, YALI0_E10483g, YALI0_D22913g, YALI0_D20196g, YALI0_C00847g -> Mixed, incl. Fungal trichothecene efflux pump (TRI12), and Efflux transmembrane transporter activity
YALI0_A09845g, YALI0_F26279g, YALI0_F19690g, YALI0_F19206g, YALI0_F18898g, YALI0_F15279g, YALI0_F13651g, YALI0_F11693g, YALI0_F11561g, YALI0_F07018g, YALI0_F04191g, YALI0_F03498g, YALI0_F01078g, YALI0_F00792g, YALI0_E33297g, FYV10, YALI0_E29447g, YALI0_E27093g, YALI0_E26323g, YALI0_E24299g, YALI0_E24079g, YALI0_E18139g, YALI0_E17963g, YALI0_E12507g, YALI0_E12221g, YALI0_E11605g, YALI0_E09064g, YALI0_E07205g, YALI0_E04070g, YALI0_E01584g, TVP23, YALI0_D18942g, YALI0_D17688g, YALI0_D15092g, YALI0_D10791g, YALI0_D09317g, YALI0_D05049g, YALI0_D04829g, YALI0_D00495g, YALI0_C23276g, YALI0_C17897g, YALI0_C17369g, TVP18, YALI0_C03696g, YALI0_C03520g, YALI0_B11946g, YALI0_B06732g, YALI0_B04884g, YALI0_B00418g, YALI0_A19558g, YALI0_A18986g, YALI0_A18898g, YALI0_A18788g, YALI0_A18183g, YALI0_A12287g, YALI0_A12111g, YALI0_A07579g, YALI0_A03135g -> Mixed, incl. Amino acid/polyamine transporter I, and GID complex
YALI0_A09845g, YALI0_F19690g, YALI0_F19206g, YALI0_F15279g, YALI0_F11693g, YALI0_F07018g, YALI0_F04191g, YALI0_F03498g, YALI0_F01078g, YALI0_F00792g, FYV10, YALI0_E27093g, YALI0_E26323g, YALI0_E24299g, YALI0_E18139g, YALI0_E17963g, YALI0_E12507g, YALI0_E11605g, YALI0_E07205g, YALI0_E04070g, YALI0_E01584g, TVP23, YALI0_D18942g, YALI0_D17688g, YALI0_D15092g, YALI0_D10791g, YALI0_D05049g, YALI0_D04829g, YALI0_D00495g, YALI0_C23276g, YALI0_C17897g, YALI0_C17369g, TVP18, YALI0_C03696g, YALI0_C03520g, YALI0_B04884g, YALI0_B00418g, YALI0_A19558g, YALI0_A18986g, YALI0_A18898g, YALI0_A18788g, YALI0_A18183g, YALI0_A07579g, YALI0_A03135g -> Mixed, incl. Amino acid/polyamine transporter I, and GID complex
YALI0_A09845g, YALI0_F19690g, YALI0_F15279g, YALI0_F11693g, YALI0_F04191g, YALI0_F01078g, YALI0_F00792g, FYV10, YALI0_E27093g, YALI0_E26323g, YALI0_E24299g, YALI0_E18139g, YALI0_E17963g, YALI0_E11605g, YALI0_E07205g, YALI0_E04070g, YALI0_E01584g, TVP23, YALI0_D18942g, YALI0_D17688g, YALI0_D15092g, YALI0_D10791g, YALI0_D05049g, YALI0_D04829g, YALI0_D00495g, YALI0_C23276g, YALI0_C17897g, YALI0_C17369g, TVP18, YALI0_C03696g, YALI0_C03520g, YALI0_B00418g, YALI0_A19558g, YALI0_A18986g, YALI0_A18898g, YALI0_A18788g, YALI0_A18183g, YALI0_A07579g, YALI0_A03135g -> Mixed, incl. Amino acid/polyamine transporter I, and GID complex
